N-acetylneuraminate degradation in Piaya cayana

Class: Amino-sugar metabolism. Proteins placed by automatic annotation (unreviewed entries).

Sub-pathway: D-fructose 6-phosphate from N-acetylneuraminate
Step 4 of 5: N-acetylglucosamine-6-phosphate deacetylase (EC 3.5.1.25). Genes: Amdhd2 (PIACAY_R01064, A0A850X1S0)
  N-acetyl-D-glucosamine 6-phosphate + H2O = D-glucosamine 6-phosphate + acetate [RHEA:22936]
